# Nt5dc1
Organism: Mus musculus (translated from human by orthology)
Evidence: text mining, prediction, high-throughput screens or automatic expansion of pathway diagrams; not curated as such by hand
Identifier: Q8C5P5
Protein name: 5'-nucleotidase domain-containing protein 1

Text-mined or predicted regulation:
- Transcription factors without a cited paper, each regulates transcription of Nt5dc1: Cebpa, Ctcf, E2f1, E2f4, Esr1, Ets1, Fos, Gata3, Hnf4a, Mitf, Stat1, Znf263 [PAZAR, DoRothEA confidence D]; Foxa1 [HOCOMOCO, PAZAR, DoRothEA confidence C]; Tfap2c [JASPAR, PAZAR, DoRothEA confidence C]